Pathway: Pyrimidine metabolism - Fenollaria massiliensis
KEGG pathway fms00240
Organism: Fenollaria massiliensis (Prokaryotes > Bacteria > Clostridia > Fenollaria)
Derived from the reference map by orthology, which does not show that the pathway is active here.
Only part of this genome's gene assignments is listed here.
Class: Metabolism > Nucleotide metabolism

## De novo pyrimidine biosynthesis, glutamine (+ PRPP) => UMP (module M00051, partly present)
1) L-Glutamine => Carbamoyl phosphate. Reaction R00575.
2) Carbamoyl phosphate => N-Carbamoyl-L-aspartate. Carbamoyl phosphate + L-Aspartate <=> Orthophosphate + N-Carbamoyl-L-aspartate (R01397, EC 2.1.3.2). Catalysed by aspartate carbamoyltransferase catalytic subunit: pyrB (M1R53_04465).
3) N-Carbamoyl-L-aspartate <=> (S)-Dihydroorotate. (S)-Dihydroorotate + H2O <=> N-Carbamoyl-L-aspartate (R01993, EC 3.5.2.3). Catalysed by dihydroorotase: M1R53_06900.
4) (S)-Dihydroorotate <=> Orotate. (S)-Dihydroorotate + NAD+ <=> Orotate + H+ + NADH (R01869, EC 1.3.1.14). Catalysed by dihydroorotate dehydrogenase (NAD+) catalytic subunit: M1R53_04445.
5) Orotate + 5-Phospho-alpha-D-ribose 1-diphosphate <=> Orotidine 5'-phosphate. Orotidine 5'-phosphate + Diphosphate <=> Orotate + 5-Phospho-alpha-D-ribose 1-diphosphate (R01870, EC 2.4.2.10). Catalysed by orotate phosphoribosyltransferase: pyrE (M1R53_02120).
6) Orotidine 5'-phosphate => UMP. Orotidine 5'-phosphate <=> UMP + CO2 (R00965, EC 4.1.1.23). Catalysed by orotidine-5'-phosphate decarboxylase: pyrF (M1R53_04455).

## Pyrimidine deoxyribonucleotide biosynthesis, UDP => dTTP (module M00938, partly present)
1) UDP => dUDP. dUDP + Thioredoxin disulfide + H2O <=> Thioredoxin + UDP (R02018, EC 1.17.4.1). Catalysed by ribonucleoside-diphosphate reductase alpha chain: M1R53_06885.
2) dUDP <=> dUTP. Reaction R02331.
3) dUTP => dUMP. dUTP + H2O <=> dUMP + Diphosphate (R02100, EC 3.6.1.23). Catalysed by dUTP diphosphatase: dut (M1R53_04900).
4) dUMP => dTMP. 5,10-Methylenetetrahydrofolate + dUMP + NADPH + H+ <=> Tetrahydrofolate + dTMP + NADP+ (R06613, EC 2.1.1.148). Catalysed by thymidylate synthase (FAD): thyX (M1R53_01540).
5) dTMP => dTDP. ATP + dTMP <=> ADP + dTDP (R02094, EC 2.7.4.9). Catalysed by dTMP kinase: tmk (M1R53_06210).
6) dTDP <=> dTTP. Reaction R02093.

## Further reactions
  UMP <=> UDP. ATP + UMP <=> ADP + UDP (R00158, EC 2.7.4.22). Catalysed by uridylate kinase: pyrH (M1R53_04120).
  Uracil => UMP. UMP + Diphosphate <=> Uracil + 5-Phospho-alpha-D-ribose 1-diphosphate (R00966, EC 2.4.2.9). Catalysed by uracil phosphoribosyltransferase: upp (M1R53_01920).
  Uridine <=> Uracil. Uridine + Orthophosphate <=> Uracil + alpha-D-Ribose 1-phosphate (R01876, EC 2.4.2.2). Catalysed by pyrimidine-nucleoside phosphorylase: M1R53_04175.
  dUMP => dUDP. ATP + dUMP <=> ADP + dUDP (R02098, EC 2.7.4.9). Catalysed by dTMP kinase: tmk.
  Deoxyuridine <=> Uracil. Deoxyuridine + Orthophosphate <=> Uracil + 2-Deoxy-D-ribose 1-phosphate (R02484, EC 2.4.2.2). Catalysed by pyrimidine-nucleoside phosphorylase: M1R53_04175.
  Thymidine <=> Thymine + 2-Deoxy-D-ribose 1-phosphate. Thymidine + Orthophosphate <=> Thymine + 2-Deoxy-D-ribose 1-phosphate (R01570, EC 2.4.2.2). Catalysed by pyrimidine-nucleoside phosphorylase: M1R53_04175.
  UTP => dUTP. UTP + Formate <=> dUTP + CO2 + H2O (R11635, EC 1.1.98.6). Catalysed by ribonucleoside-triphosphate reductase (formate): nrdD (M1R53_00950).
  Cytosine <=> Cytidine. Cytidine + Orthophosphate <=> Cytosine + alpha-D-Ribose 1-phosphate (R02296, EC 2.4.2.2). Catalysed by pyrimidine-nucleoside phosphorylase: M1R53_04175.
  CMP <=> CDP. ATP + CMP <=> ADP + CDP (R00512, EC 2.7.4.25). Catalysed by CMP/dCMP kinase: cmk (M1R53_04220).
  CDP => dCDP. dCDP + Thioredoxin disulfide + H2O <=> Thioredoxin + CDP (R02024, EC 1.17.4.1). Catalysed by ribonucleoside-diphosphate reductase alpha chain: M1R53_06885.
  dCMP => dUMP. dCMP + H2O <=> dUMP + Ammonia (R01663, EC 3.5.4.12). Catalysed by dCMP deaminase: M1R53_04690.
  dCMP <=> dCDP. ATP + dCMP <=> ADP + dCDP (R01665, EC 2.7.4.25). Catalysed by CMP/dCMP kinase: cmk.
  Deoxycytidine => Deoxyuridine. Deoxycytidine + H2O <=> Deoxyuridine + Ammonia (R02485, EC 3.5.4.5). Catalysed by cytidine deaminase: cdd (M1R53_03615).
  Cytidine => Uridine. Cytidine + H2O <=> Uridine + Ammonia (R01878, EC 3.5.4.5). Catalysed by cytidine deaminase: cdd.
  CTP => dCTP. CTP + Formate <=> dCTP + CO2 + H2O (R11636, EC 1.1.98.6). Catalysed by ribonucleoside-triphosphate reductase (formate): nrdD.
